Organism: Vanessa tameamea. Proteins placed by automatic annotation (unreviewed entries).

Sub-pathway: (S)-3-hydroxy-3-methylglutaryl-CoA from 3-isovaleryl-CoA
Step 1 of 3: isovaleryl-CoA dehydrogenase (EC 1.3.8.4); short-chain acyl-CoA dehydrogenase (EC 1.3.8.1). Genes: LOC113396425 (A0A8B8HZJ5)
  3-methylbutanoyl-CoA + oxidized [electron-transfer flavoprotein] + H(+) = 3-methylbut-2-enoyl-CoA + reduced [electron-transfer flavoprotein] [RHEA:12276]
  hexanoyl-CoA + oxidized [electron-transfer flavoprotein] + H(+) = (2E)-hexenoyl-CoA + reduced [electron-transfer flavoprotein] [RHEA:43464]
  butanoyl-CoA + oxidized [electron-transfer flavoprotein] + H(+) = (2E)-butenoyl-CoA + reduced [electron-transfer flavoprotein] [RHEA:24004]
  pentanoyl-CoA + oxidized [electron-transfer flavoprotein] + H(+) = (2E)-pentenoyl-CoA + reduced [electron-transfer flavoprotein] [RHEA:43456]
Step 2 of 3: methylcrotonoyl-CoA carboxylase (EC 6.4.1.4). Genes: LOC113400151 (A0A8B8IGF6)
  3-methylbut-2-enoyl-CoA + hydrogencarbonate + ATP = 3-methyl-(2E)-glutaconyl-CoA + ADP + phosphate + H(+) [RHEA:13589]

Pathway: L-leucine degradation (amino-acid degradation) in Vanessa tameamea.
